A KEGG organism pathway
Organism: Syngnathus scovelli (Gulf pipefish) (Eukaryotes > Animals > Fishes > other Teleostei)
The steps and any description are KEGG's general ones. This genome's genes are matched to them by orthology.

Reactions
Phosphatidylcholine <=> Arachidonate. Phosphatidylcholine + H2O <=> 1-Acyl-sn-glycero-3-phosphocholine + Arachidonate (R01317, EC 3.1.1.4). Catalysed by secretory phospholipase A2: pla2g1b (125965796), pla2g12a (125969048), pla2g10 (125984028), 125969511, pla2g12b (125978361), 125979655; phospholipase B1, membrane-associated: si:dkey-177p2.18 (125990433), 125990671, plb1 (125980979); cytosolic phospholipase A2: pla2g4ab (125968865), 125978485; calcium-independent phospholipase A2: pla2g6 (125968947); HRAS-like suppressor 3: 125984616, plaat1l (125988479).
Arachidonate => Prostaglandin G2. Arachidonate + 2 Oxygen <=> Prostaglandin G2 (R01590, EC 1.14.99.1). Catalysed by prostaglandin-endoperoxide synthase 1: pdcl (125979992), ptgs1 (125994037); prostaglandin-endoperoxide synthase 2: ptgs2b (125968914).
Prostaglandin G2 => Prostaglandin H2. Prostaglandin H2 + Acceptor + H2O <=> Prostaglandin G2 + Reduced acceptor (R00073, EC 1.14.99.1). Catalysed by prostaglandin-endoperoxide synthase 1: pdcl, ptgs1; prostaglandin-endoperoxide synthase 2: ptgs2b.
Prostaglandin F2alpha => 15-Keto-prostaglandin F2alpha. Prostaglandin F2alpha + NAD+ <=> 15-Keto-prostaglandin F2alpha + NADH + H+ (R02683, EC 1.1.1.141). Catalysed by 15-hydroxyprostaglandin dehydrogenase (NAD): hpgd (125969471), 125982028.
Prostaglandin H2 <=> Prostaglandin E2 (R02265, EC 5.3.99.3). Catalysed by microsomal prostaglandin-E synthase 2: ptgesl (125994112); microsomal prostaglandin-E synthase 1: ptges (125979782); cytosolic prostaglandin-E synthase: 125989474, 125987772.
Prostaglandin E2 => (5Z,13E)-11alpha-Hydroxy-9,15-dioxoprost-5,13-dienoate. Prostaglandin E2 + NAD+ <=> (5Z,13E)-11alpha-Hydroxy-9,15-dioxoprost-5,13-dienoate + NADH + H+ (R02580, EC 1.1.1.141). Catalysed by 15-hydroxyprostaglandin dehydrogenase (NAD): hpgd, 125982028.
(5Z,13E)-11alpha-Hydroxy-9,15-dioxoprost-5,13-dienoate => (5Z)-11alpha-Hydroxy-9,15-dioxoprostanoate. (5Z)-11alpha-Hydroxy-9,15-dioxoprostanoate + NAD+ <=> (5Z,13E)-11alpha-Hydroxy-9,15-dioxoprost-5,13-dienoate + NADH + H+ (R04556, EC 1.3.1.48). Catalysed by prostaglandin reductase 3: 125975326; prostaglandin reductase 1: 125975364; prostaglandin reductase 2: ptgr2 (125981215).
(5Z,13E)-11alpha-Hydroxy-9,15-dioxoprost-5,13-dienoate => (5Z)-11alpha-Hydroxy-9,15-dioxoprostanoate. (5Z)-11alpha-Hydroxy-9,15-dioxoprostanoate + NADP+ <=> (5Z,13E)-11alpha-Hydroxy-9,15-dioxoprost-5,13-dienoate + NADPH + H+ (R04557, EC 1.3.1.48). Catalysed by prostaglandin reductase 3: 125975326; prostaglandin reductase 1: 125975364; prostaglandin reductase 2: ptgr2.
Prostaglandin E2 => Prostaglandin F2alpha. Prostaglandin F2alpha + NADP+ <=> Prostaglandin E2 + NADPH + H+ (R02581, EC 1.1.1.184, 1.1.1.189). Catalysed by carbonyl reductase 1: cbr1 (125978214).
Prostaglandin H2 <=> Prostaglandin D2 (R02266, EC 5.3.99.2). Catalysed by prostaglandin-H2 D-isomerase: 125985677.
Prostaglandin H2 <=> Prostaglandin I2 (R02267, EC 5.3.99.4). Catalysed by prostacyclin synthase: ptgis (125976828), 125976858.
Prostaglandin H2 <=> Thromboxane A2 (R02268, EC 5.3.99.5). Catalysed by thromboxane-A synthase: tbxas1 (125971176).
Prostaglandin H2 => Prostaglandin F2alpha. Thioredoxin + Prostaglandin H2 <=> Thioredoxin disulfide + Prostaglandin F2alpha (R09506, EC 1.11.1.20). Catalysed by prostamide/prostaglandin F2alpha synthase: prxl2b (125977705).
Arachidonate => 15(S)-HPETE. Arachidonate + Oxygen <=> 15(S)-HPETE (R01593, EC 1.13.11.33). Catalysed by arachidonate 15-lipoxygenase (second type) / 8-lipoxygenase (S-type): 125969409, 125969411, 125969412, 125969422.
15(S)-HPETE => (15S)-15-Hydroxy-5,8,11-cis-13-trans-eicosatetraenoate. 2 Glutathione + 15(S)-HPETE <=> Glutathione disulfide + (15S)-15-Hydroxy-5,8,11-cis-13-trans-eicosatetraenoate + H2O (R07035, EC 1.11.1.12). Catalysed by phospholipid-hydroperoxide glutathione peroxidase: 125985250, gpx4a (125972914).
Arachidonate => 5(S)-HPETE. Arachidonate + Oxygen <=> 5(S)-HPETE (R01595, EC 1.13.11.34). Catalysed by arachidonate 5-lipoxygenase: 125978684, 125978685.
5(S)-HPETE => Leukotriene A4. 5(S)-HPETE <=> Leukotriene A4 + H2O (R03058, EC 1.13.11.34). Catalysed by arachidonate 5-lipoxygenase: 125978684, 125978685.
Leukotriene A4 => Leukotriene B4. Leukotriene A4 + H2O <=> Leukotriene B4 (R03057, EC 3.3.2.6). Catalysed by leukotriene-A4 hydrolase: lta4h (125992455).
Leukotriene B4 => 12-Keto-leukotriene B4. Leukotriene B4 + NAD+ <=> 12-Keto-leukotriene B4 + H+ + NADH (R03863, EC 1.3.1.48). Catalysed by prostaglandin reductase 3: 125975326; prostaglandin reductase 1: 125975364; prostaglandin reductase 2: ptgr2.
Leukotriene B4 => 12-Keto-leukotriene B4. Leukotriene B4 + NADP+ <=> 12-Keto-leukotriene B4 + H+ + NADPH (R03864, EC 1.3.1.48). Catalysed by prostaglandin reductase 3: 125975326; prostaglandin reductase 1: 125975364; prostaglandin reductase 2: ptgr2.
Leukotriene A4 => Leukotriene C4. Leukotriene A4 + Glutathione <=> Leukotriene C4 (R03059, EC 4.4.1.20). Catalysed by leukotriene-C4 synthase: ltc4s (125987753).
Leukotriene C4 => Leukotriene D4. Leukotriene C4 + H2O <=> Leukotriene D4 + L-Glutamate (R09875, EC 3.4.19.14). Catalysed by gamma-glutamyltranspeptidase / glutathione hydrolase / leukotriene-C4 hydrolase: 125980068, 125980069, ggt5a (125994281), ggt1a (125994282).
5(S)-HPETE => 5(S)-HETE. 2 Glutathione + 5(S)-HPETE <=> Glutathione disulfide + 5(S)-HETE + H2O (R07034, EC 1.11.1.12). Catalysed by phospholipid-hydroperoxide glutathione peroxidase: 125985250, gpx4a.
12(S)-HPETE <=> Hepoxilin A3 (R07039, EC 5.4.4.7). Catalysed by hydroperoxy icosatetraenoate dehydratase/isomerase: 125990038, 125990039.
12(S)-HPETE <=> Hepoxilin B3 (R07040, EC 5.4.4.7). Catalysed by hydroperoxy icosatetraenoate dehydratase/isomerase: 125990038, 125990039.
12(S)-HPETE => 12(S)-HETE. 2 Glutathione + 12(S)-HPETE <=> Glutathione disulfide + 12(S)-HETE + H2O (R13043, EC 1.11.1.12). Catalysed by phospholipid-hydroperoxide glutathione peroxidase: 125985250, gpx4a.
12(S)-HPETE => 12-OxoETE. 12(S)-HPETE <=> 12-OxoETE + H2O (R13045, EC 4.2.1.152). Catalysed by hydroperoxy icosatetraenoate dehydratase/isomerase: 125990038, 125990039.
12(R)-HPETE => 12-OxoETE. 12(R)-HPETE <=> 12-OxoETE + H2O (R13044, EC 4.2.1.152). Catalysed by hydroperoxy icosatetraenoate dehydratase/isomerase: 125990038, 125990039.
Arachidonate => 20-HETE. Arachidonate + [Reduced NADPH---hemoprotein reductase] + Oxygen <=> 20-HETE + [Oxidized NADPH---hemoprotein reductase] + H2O (R07041, EC 1.14.14.80). Catalysed by long-chain fatty acid omega-monooxygenase: cyp2u1 (125968424).
Arachidonate => 19(S)-HETE. Arachidonate + [Reduced NADPH---hemoprotein reductase] + Oxygen <=> 19(S)-HETE + [Oxidized NADPH---hemoprotein reductase] + H2O (R07046, EC 1.14.14.80). Catalysed by long-chain fatty acid omega-monooxygenase: cyp2u1.
Arachidonate => 8(S)-HPETE. Arachidonate + Oxygen <=> 8(S)-HPETE (R07053, EC 1.13.11.-). Catalysed by arachidonate 15-lipoxygenase (second type) / 8-lipoxygenase (S-type): 125969409, 125969411, 125969412, 125969422.

Compounds on the reference map, across all species
Phosphatidylcholine; Arachidonate; Prostaglandin H2; Prostaglandin E2; Prostaglandin F2alpha; Prostaglandin D2; Leukotriene A4; Prostaglandin I2; Leukotriene B4; Leukotriene C4; Thromboxane A2; 20-Hydroxyleukotriene E4; 15-OxoETE; (5Z)-11alpha-Hydroxy-9,15-dioxoprostanoate; (5Z,13E)-11alpha-Hydroxy-9,15-dioxoprost-5,13-dienoate; (15S)-15-Hydroxy-5,8,11-cis-13-trans-eicosatetraenoate; (5Z,13E)-9alpha-Hydroxy-11,15-dioxoprosta-5,13-dienoate; 5(S)-HETE; 8(R)-HPETE; (5Z,13E)-6,9alpha-Epoxy-11alpha-hydroxy-15-oxoprosta-5,13-dienoate; 20-OH-Leukotriene B4; 5(S)-HPETE; 12-Keto-leukotriene B4; 20-COOH-Leukotriene B4; Leukotriene D4; Leukotriene E4; Prostaglandin A2; Prostaglandin B2; Prostaglandin C2; Prostaglandin G2; Prostaglandin J2; Delta-12-Prostaglandin J2; 11-epi-Prostaglandin F2alpha; 15-Keto-prostaglandin F2alpha; 6-Keto-prostaglandin F1alpha; 6-Keto-prostaglandin E1; Thromboxane B2; 11-Dehydro-thromboxane B2; 12(S)-HPETE; 15(S)-HPETE; Lipoxin A4; Lipoxin B4; Leukotriene F4; 9,11,15-Trihydroxy-prosta-5,13-dien-1-oic acid; 15-Deoxy-Delta12,14-PGJ2; 5-OxoETE; 20-HETE; 19(S)-HETE; 5,6-EET; 8,9-EET; 11,12-EET; 14,15-EET; 5,6-DHET; 8,9-DHET; 11,12-DHET; 14,15-DHET; 8(S)-HETE; 12(S)-HETE; 16(R)-HETE; 9(S)-HETE; 11(R)-HETE; 15H-11,12-EETA; 11,12,15-THETA; 2,3-Dinor-8-iso prostaglandin F2alpha; 2,3-Dinor-8-iso prostaglandin F1alpha; 12-OxoETE; Hepoxilin A3; Trioxilin A3; Hepoxilin B3; Trioxilin B3; 12(R)-HPETE; 11H-14,15-EETA; 11,14,15-THETA; 5,6-Epoxytetraene; 11(R)-HPETE; 9(S)-HPETE; 12(R)-HETE; 8(S)-HPETE; 8(R)-HETE

Name of this pathway: Arachidonic acid metabolism - Syngnathus scovelli (Gulf pipefish)
KEGG pathway sscv00590
Class: Metabolism > Lipid metabolism

Related pathways
Linoleic acid metabolism
